A KEGG organism pathway
Organism: Oncorhynchus kisutch (coho salmon) (Eukaryotes > Animals > Fishes > other Teleostei)
Genes are placed on KEGG's reference pathway by orthology. The organism may not use every step.

[Genes]
pold1 (109877037): DNA polymerase delta subunit 1 [K02327; EC 2.7.7.7]
pold2 (109896135): DNA polymerase delta subunit 2 [K02328]
pold3 (109873163): DNA polymerase delta subunit 3 isoform X1 [K03504]
109881561: proliferating cell nuclear antigen [K04802]
109896049: proliferating cell nuclear antigen [K04802]
rpa1 (109909134): replication protein A 70 kDa DNA-binding subunit isoform X1 [K07466]
mlh1 (109889753): DNA mismatch repair protein MLH1 [K08734]
msh2 (109870239): DNA mismatch repair protein MSH2 [K08735]
msh3 (109883968): DNA mismatch repair protein MSH3 [K08736]
msh6 (109870281): DNA mismatch repair protein MSH6 [K08737]
mlh3 (109904056): DNA mismatch repair protein MLH3 [K08739]
109903476: replication factor A3 [K10740]
rpa3 (109908439): replication factor A3 [K10740]
exo1 (109889899): exonuclease 1 [K10746; EC 3.1.-.-]
lig1 (109874778): DNA ligase 1 [K10747; EC 6.5.1.1, 6.5.1.6, 6.5.1.7]
116362164: replication factor C subunit 1 [K10754]
109902639: replication factor C subunit 4 [K10755]
rfc3 (109884212): replication factor C subunit 3/5 [K10756]
109896185: replication factor C subunit 3/5 [K10756]
pms2 (109870393): DNA mismatch repair protein PMS2 [K10858]

This pathway is Mismatch repair - Oncorhynchus kisutch (coho salmon).
KEGG pathway oki03430
Class: Genetic Information Processing > Replication and repair
